EMBL GEMs Oceanobacter kriegii DSM 6294: Aromatic Compounds Degradation, B Ketoadipate pathway
Organism: Oceanobacter kriegii DSM 6294
18 reactions and 10 genes.
The model file names no subsystems; reactions are grouped by the subsystem or pathway that their identifiers have in BiGG, VMH, KEGG or MetaCyc, so a group may be only a fragment of its pathway.

1. 4-Coumarate:Coa Ligase (AMP-Forming) (4CMCOAS), EC 6.2.1.12
   ATP + CoA + Trans 4 Hydroxycinnamate => AMP + Diphosphate + P coumaroyl CoA C30H38N7O18P3S1  (cytosol)
   Genes: WP_028293602.1

2. Enoyl CoA hydratasealdolase (COCOAHA)
   H2O + P coumaroyl CoA C30H38N7O18P3S1 => Acetyl-CoA + 4-Hydroxybenzaldehyde  (cytosol)
   Genes: WP_051219238.1

3. 4 hydroxybenzoate NADPHoxygen oxidoreductase  3 hydroxylating (4HBHYOX), EC 1.14.13.33
   4-Hydroxybenzoate + H+ + NADPH + O2 => H2O + NADP+ + 3,4-Dihydroxybenzoate  (cytosol)
   Genes: WP_028293582.1

4. Protocatechuate 3 4 dioxygenase (PCADYOX), EC 1.13.11.3
   O2 + 3,4-Dihydroxybenzoate => 2 H+ + Cis,cis-Butadiene-1,2,4-tricarboxylate  (cytosol)

5. MUCCY kt (MUCCY_kt), EC 5.5.1.2
   H+ + Cis,cis-Butadiene-1,2,4-tricarboxylate => 4-Carboxymuconolactone  (cytosol)

6. 4CMLCL kt (4CMLCL_kt), EC 4.1.1.44
   H+ + 4-Carboxymuconolactone => CO2 + 5-Oxo-4,5-dihydrofuran-2-acetate  (cytosol)
   Genes: WP_084645271.1

7. 3-oxoadipate enol-lactone hydrolase (OXOAEL), EC 3.1.1.24
   H2O + 5-Oxo-4,5-dihydrofuran-2-acetate => H+ + 3-Oxoadipate  (cytosol)
   Genes: WP_028295111.1

8. 3-oxoadipate CoA-transferase (3OADPCOAT), EC 2.8.3.6
   Succinyl-CoA + 3-Oxoadipate => 3-Oxoadipyl-CoA + Succinate  (cytosol)

9. Benzoate 1,2-dioxygenase (BZ12DOX), EC 1.14.12.10
   H+ + NADH + O2 + Benzoate => NAD+ + Cis-1,2-Dihydroxycyclohexa-3,5-diene-1-carboxylate  (cytosol)

10. 1,2-dihydrodihydroxybenzoate dehydrogenase (BZDIOLDH), EC 1.3.1.25
   NAD+ + Cis-1,2-Dihydroxycyclohexa-3,5-diene-1-carboxylate => CO2 + NADH + Catechol  (cytosol)
   Genes: WP_028293964.1

11. Feruloyl coenzyme A synthetase  AMP forming (CAFFCOA), EC 6.2.1.12
   ATP + CoA + 3,4-Dihydroxy-trans-cinnamate => AMP + Diphosphate + Caffeoyl-CoA  (cytosol)
   Genes: WP_028293602.1

12. Enoyl CoA hydratasealdolase (CACOAHA)
   H2O + Caffeoyl-CoA => Acetyl-CoA + 3,4-dihydroxybenzaldehyde  (cytosol)
   Genes: WP_051219238.1

13. VNDH 3 (VNDH_3)
   H2O + NAD+ + 3,4-dihydroxybenzaldehyde => 2 H+ + NADH + 3,4-Dihydroxybenzoate  (cytosol)
   Genes: WP_028293598.1

14. Dehydroshikimate dehydratase (DHSKDH), EC 4.2.1.118
   3-Dehydroshikimate => H2O + 3,4-Dihydroxybenzoate  (cytosol)
   Genes: WP_028293873.1

15. Feruloyl coenzyme A synthetase  AMP forming (FERULCOAS), EC 6.2.1.34
   ATP + CoA + Ferulate => AMP + Diphosphate + Feruloyl-CoA  (cytosol)
   Genes: WP_028293602.1

16. Enoyl coa hydratasealdolase (FCOAHA), EC 4.1.2.41
   H2O + Feruloyl-CoA => Acetyl-CoA + Vanillin  (cytosol)
   Genes: WP_051219238.1

17. VanillinNAD oxidoreductase (VNDH), EC 1.2.1.67
   H2O + NAD+ + Vanillin => 2 H+ + NADH + Vanillate  (cytosol)
   Genes: WP_028293598.1

18. Vanillateoxygen oxidoreductase  demethylating (VNTDM), EC 1.14.13.82
   H+ + NADH + O2 + Vanillate => Formaldehyde + H2O + NAD+ + 3,4-Dihydroxybenzoate  (cytosol)
   Genes: WP_028293564.1 and WP_028293565.1